Galactose metabolism in Vibrio ichthyoenteri ATCC 700023

Class: Carbohydrate metabolism. Proteins placed by automatic annotation (unreviewed entries).

Member: UDP-glucose 4-epimerase (EC 5.1.3.2). Genes: VII00023_17339 (F9S681)
  UDP-alpha-D-glucose = UDP-alpha-D-galactose [RHEA:22168]
